# Cell wall organisation > hemicellulose > xyloglucan > biosynthesis > galactosyltransferase (XLT2)

Organism: Hordeum vulgare
Source: MapMan bin assignment (PLAZA 5.0)

Genes assigned to this bin (2):
- Horvu_MOREX_2H01G576800
- Horvu_MOREX_2H01G577100

Identifier: 21.2.1.1.6
Parent bin: Cell wall organisation > hemicellulose > xyloglucan > biosynthesis
